Carbohydrate-active enzymes of one genome, by CAZy family (locus or protein name [GenBank protein]).
Glycoside Hydrolases (GH) in 127 proteins; GlycosylTransferases (GT) in 69 proteins; Polysaccharide Lyases (PL) in 10 proteins; Carbohydrate Esterases (CE) in 15 proteins; Auxiliary Activitys (AA) in 6 proteins; Carbohydrate-Binding Modules (CBM) in 71 proteins

GH1
  ACE1N8_34055 [XKV09221.1]
  ACE1N8_11615 [XKV04792.1]
  ACE1N8_12965 [XKV05041.1]
  ACE1N8_30590 [XKV08244.1]
GH2
  ACE1N8_29970 (fragment) [XKV08137.1]
  ACE1N8_01820 [XKV03004.1]
  ACE1N8_28380 [XKV07846.1]
GH2+CBM42
  ACE1N8_01805 [XKV03001.1]
GH3
  ACE1N8_03995 [XKV03403.1]
  ACE1N8_31855 [XKV08472.1]
  ACE1N8_27745 [XKV07730.1]
  ACE1N8_26170 [XKV07439.1]
  ACE1N8_12735 [XKV05001.1]
  ACE1N8_01305 [XKV02906.1]
GH4
  ACE1N8_12320 [XKV04923.1]
  ACE1N8_31380 [XKV08390.1]
  ACE1N8_30905 [XKV08304.1]
GH5
  ACE1N8_01455 [XKV02936.1]
GH5+CBM2
  ACE1N8_04225 [XKV03443.1]
GH6
  ACE1N8_29720 [XKV08090.1]
  ACE1N8_05750 [XKV08645.1]
  ACE1N8_13205 [XKV05082.1]
GH10
  ACE1N8_20940 [XKV06480.1]
GH10+CBM13
  ACE1N8_04020 [XKV03407.1]
GH11
  ACE1N8_27135 [XKV07617.1]
GH11+CBM2
  ACE1N8_31800 [XKV08461.1]
  ACE1N8_24915 [XKV07219.1]
GH12
  ACE1N8_26200 [XKV07445.1]
GH12+CBM2
  ACE1N8_34010 [XKV09212.1]
GH13
  ACE1N8_30995 [XKV08319.1]
  ACE1N8_09790 [XKV04460.1]
  ACE1N8_18055 [XKV05960.1]
  ACE1N8_24905 [XKV07217.1]
  ACE1N8_03145 [XKV03250.1]
  ACE1N8_08295 [XKV04184.1]
  ACE1N8_03150 (TreS) [XKV03251.1]
  ACE1N8_24900 (TreS) [XKV07216.1]
  ACE1N8_28765 (TreY) [XKV07917.1]
GH13+CBM20
  ACE1N8_31890 [XKV08479.1]
GH13+CBM41+CBM41+CBM48+GH13
  ACE1N8_09780 (PulA) [XKV04459.1]
GH15
  ACE1N8_04190 [XKV03437.1]
  ACE1N8_07670 [XKV04067.1]
  ACE1N8_07365 (fragment) [XKV08664.1]
GH16+CBM13
  ACE1N8_02510 [XKV03131.1]
GH16+CBM6
  ACE1N8_30885 [XKV08300.1]
GH18
  ACE1N8_05645 [XKV03708.1]
GH18+CBM5
  ACE1N8_05720 [XKV03722.1]
GH20
  ACE1N8_21840 [XKV08812.1]
  ACE1N8_13780 [XKV05185.1]
GH23
  ACE1N8_16470 [XKV08748.1]
GH25
  ACE1N8_29385 [XKV08026.1]
  ACE1N8_25015 [XKV07239.1]
  ACE1N8_23850 [XKV07020.1]
GH26
  ACE1N8_20470 [XKV06393.1]
GH27+CBM13
  ACE1N8_29730 [XKV08092.1]
GH31
  ACE1N8_05465 [XKV03674.1]
  ACE1N8_33945 (YicI) [XKV09380.1]
GH33
  ACE1N8_29895 [XKV08124.1]
GH35
  ACE1N8_11035 [XKV04684.1]
GH36
  ACE1N8_31350 [XKV08386.1]
GH38
  ACE1N8_32720 [XKV08969.1]
GH39
  ACE1N8_22815 [XKV06824.1]
GH42
  ACE1N8_26190 [XKV07443.1]
  ACE1N8_33885 [XKV09191.1]
  ACE1N8_03885 [XKV03381.1]
GH43
  ACE1N8_29015 [XKV07962.1]
GH43+CBM91
  ACE1N8_07985 [XKV04129.1]
  ACE1N8_22785 [XKV06818.1]
GH43+CBMnc
  ACE1N8_01810 (fragment) [XKV03002.1]
GH46
  ACE1N8_08775 [XKV04274.1]
  ACE1N8_08770 [XKV04273.1]
GH51
  ACE1N8_22795 [XKV06820.1]
GH55
  ACE1N8_30570 [XKV08242.1]
GH64
  ACE1N8_33520 [XKV09120.1]
  ACE1N8_33970 [XKV09204.1]
GH65
  ACE1N8_33615 [XKV09138.1]
  ACE1N8_00995 [XKV02853.1]
GH74+CBM2
  ACE1N8_30355 [XKV08207.1]
GH75
  ACE1N8_03770 [XKV03360.1]
GH76
  ACE1N8_28495 [XKV07866.1]
GH77
  ACE1N8_12270 (MalQ) [XKV04913.1]
GH81
  ACE1N8_30655 [XKV08257.1]
GH84+CBM32
  ACE1N8_12280 [XKV04915.1]
GH92
  ACE1N8_34260 [XKV09261.1]
GH95
  ACE1N8_26195 [XKV07444.1]
GH114
  ACE1N8_31405 [XKV08394.1]
  ACE1N8_09575 [XKV08692.1]
GH142
  ACE1N8_34295 [XKV09268.1]
GH154
  ACE1N8_02620 [XKV03151.1]
GH171
  ACE1N8_06975 [XKV03943.1]
GH178
  ACE1N8_10295 [XKV04551.1]
GH184
  ACE1N8_23115 [XKV06882.1]
GHnc
  ACE1N8_07520 [XKV04040.1]
  ACE1N8_23305 [XKV06917.1]
  ACE1N8_20495 [XKV06398.1]
  ACE1N8_08640 [XKV04248.1]
  ACE1N8_14775 [XKV05368.1]
  ACE1N8_13435 [XKV05123.1]
  ACE1N8_12530 [XKV04963.1]
  ACE1N8_14580 [XKV05331.1]
  ACE1N8_01380 [XKV02921.1]
  ACE1N8_10940 [XKV04665.1]
  ACE1N8_10145 [XKV04527.1]
GHnc+CBM50
  ACE1N8_14575 [XKV05330.1]
  ACE1N8_32665 [XKV08958.1]
GT1
  ACE1N8_24230 [XKV07093.1]
  ACE1N8_02120 [XKV03061.1]
  ACE1N8_24255 (fragment) [XKV07098.1]
  ACE1N8_28805 (MgT) [XKV07924.1]
GT2
  ACE1N8_28620 [XKV07890.1]
  ACE1N8_27405 [XKV07669.1]
  ACE1N8_04100 [XKV03420.1]
  ACE1N8_05620 [XKV03703.1]
  ACE1N8_21955 [XKV06669.1]
  ACE1N8_29205 [XKV07996.1]
  ACE1N8_14080 [XKV05239.1]
  ACE1N8_07140 [XKV03973.1]
  ACE1N8_14030 [XKV05229.1]
  ACE1N8_29230 [XKV08000.1]
  ACE1N8_14085 [XKV05240.1]
  ACE1N8_29225 [XKV07999.1]
  ACE1N8_13195 [XKV05080.1]
  ACE1N8_02985 [XKV03218.1]
  ACE1N8_14020 [XKV05227.1]
  ACE1N8_21925 [XKV06663.1]
  ACE1N8_16960 [XKV05764.1]
  ACE1N8_31270 (fragment) [XKV08903.1]
  ACE1N8_14325 [XKV05285.1]
  ACE1N8_20480 [XKV06395.1]
  ACE1N8_03630 [XKV03336.1]
  ACE1N8_14025 [XKV05228.1]
  ACE1N8_14060 [XKV05235.1]
GT4
  ACE1N8_06060 [XKV03786.1]
  ACE1N8_16090 (MshA) [XKV05618.1]
  ACE1N8_27480 [XKV07683.1]
  ACE1N8_02995 [XKV03220.1]
  ACE1N8_09365 [XKV04382.1]
  ACE1N8_05565 (fragment) [XKV08921.1]
  ACE1N8_30820 [XKV08898.1]
  ACE1N8_12520 [XKV04961.1]
  ACE1N8_23290 [XKV06914.1]
  ACE1N8_27440 [XKV07675.1]
  ACE1N8_10305 [XKV04553.1]
  ACE1N8_11090 [XKV04695.1]
  ACE1N8_12495 [XKV04956.1]
  ACE1N8_32680 (GlgA) [XKV08961.1]
  ACE1N8_07380 [XKV04018.1]
GT9
  ACE1N8_29220 [XKV08878.1]
  ACE1N8_29215 [XKV07998.1]
GT20
  ACE1N8_15835 [XKV05572.1]
GT28
  ACE1N8_04035 [XKV03410.1]
  ACE1N8_09085 (MurG) [XKV04331.1]
GT35
  ACE1N8_24910 [XKV07218.1]
GT39
  ACE1N8_14795 [XKV05372.1]
GT51
  ACE1N8_17410 [XKV05846.1]
  ACE1N8_13545 [XKV05142.1]
  ACE1N8_25355 [XKV07305.1]
  ACE1N8_18970 [XKV06125.1]
  ACE1N8_22660 [XKV06794.1]
GT81
  ACE1N8_14100 [XKV05243.1]
  ACE1N8_15830 [XKV05571.1]
GT87
  ACE1N8_10350 [XKV04562.1]
GT119
  ACE1N8_17650 [XKV05890.1]
  ACE1N8_12030 (RodA) [XKV04870.1]
  ACE1N8_09090 (FtsW) [XKV04332.1]
  ACE1N8_23925 [XKV07035.1]
GT121
  ACE1N8_12505 [XKV04958.1]
GTnc
  ACE1N8_07240 [XKV03991.1]
  ACE1N8_19215 [XKV08780.1]
  ACE1N8_02990 [XKV03219.1]
  ACE1N8_14265 [XKV05273.1]
  ACE1N8_07145 [XKV03974.1]
  ACE1N8_03635 [XKV03337.1]
PL1
  ACE1N8_09885 [XKV04479.1]
  ACE1N8_07970 [XKV04126.1]
PL3
  ACE1N8_07955 [XKV04123.1]
  ACE1N8_04455 [XKV03487.1]
PL11
  ACE1N8_30350 [XKV08206.1]
PL12
  ACE1N8_27455 [XKV07678.1]
PL17
  ACE1N8_32265 (fragment) [XKV08541.1]
  ACE1N8_32255 (fragment) [XKV08539.1]
  ACE1N8_32260 (fragment) [XKV08540.1]
PL42
  ACE1N8_33105 (fragment) [XKV09042.1]
CE1
  ACE1N8_13935 [XKV05214.1]
CE3+CBM2
  ACE1N8_04220 [XKV08631.1]
CE4
  ACE1N8_32765 [XKV08978.1]
  ACE1N8_18175 [XKV05983.1]
  ACE1N8_04050 (fragment) [XKV03412.1]
CE4+CBM2
  ACE1N8_31805 [XKV08462.1]
CE4+GT2
  ACE1N8_13910 [XKV05209.1]
CE7
  ACE1N8_03820 [XKV03370.1]
  ACE1N8_29890 [XKV08123.1]
CE8
  ACE1N8_07965 [XKV04125.1]
CE9
  ACE1N8_15860 (NagA) [XKV05575.1]
CE12
  ACE1N8_07975 [XKV04127.1]
CE14
  ACE1N8_18200 [XKV05988.1]
  ACE1N8_22295 (McA) [XKV06728.1]
  ACE1N8_23075 (MshB) [XKV06874.1]
AA10
  ACE1N8_28705 [XKV07906.1]
  ACE1N8_07190 [XKV03982.1]
  ACE1N8_34105 [XKV09231.1]
  ACE1N8_13175 [XKV05077.1]
  ACE1N8_02790 [XKV03181.1]
AA10+CBM2
  ACE1N8_34015 [XKV09213.1]
CBM2
  ACE1N8_12245 [XKV04909.1]
  ACE1N8_28265 (fragment) [XKV07824.1]
  ACE1N8_29060 [XKV07969.1]
CBM2+GH18
  ACE1N8_12970 [XKV05042.1]
  ACE1N8_24605 [XKV07158.1]
CBM2+GH48
  ACE1N8_30360 [XKV08208.1]
CBM2+GH5
  ACE1N8_33930 [XKV09198.1]
CBM2+GH6
  ACE1N8_30365 [XKV08209.1]
CBM3+GHnc
  ACE1N8_33960 [XKV09203.1]
CBM4+GH9
  ACE1N8_33255 [XKV09069.1]
CBM6
  ACE1N8_30475 [XKV08227.1]
CBM6+CBM13
  ACE1N8_01440 [XKV02933.1]
CBM12
  ACE1N8_02930 [XKV03207.1]
  ACE1N8_26205 [XKV07446.1]
  ACE1N8_20915 [XKV06475.1]
CBM12+GH19
  ACE1N8_03500 [XKV03313.1]
CBM13
  ACE1N8_10815 [XKV04641.1]
  ACE1N8_11600 [XKV08710.1]
  ACE1N8_18410 [XKV06025.1]
  ACE1N8_01435 [XKV02932.1]
CBM13+GH62
  ACE1N8_27220 [XKV07633.1]
CBM16+GH18
  ACE1N8_26140 [XKV07434.1]
  ACE1N8_22455 [XKV06758.1]
CBM25+CBM25+GH13
  ACE1N8_31885 [XKV08478.1]
CBM32
  ACE1N8_32895 (fragment) [XKV09003.1]
  ACE1N8_02585 [XKV03145.1]
  ACE1N8_22550 [XKV08824.1]
CBM32+CBM32+GH87
  ACE1N8_02610 [XKV03149.1]
CBM32+GH92+CBMnc
  ACE1N8_28270 [XKV07825.1]
CBM35
  ACE1N8_02030 [XKV03045.1]
  ACE1N8_15870 [XKV05577.1]
CBM40
  ACE1N8_14525 [XKV05321.1]
CBM48+GH13
  ACE1N8_03160 (GlgB) [XKV03253.1]
  ACE1N8_24890 (GlgB) [XKV07214.1]
  ACE1N8_28740 (TreZ) [XKV07913.1]
  ACE1N8_03130 (GlgX) [XKV03247.1]
  ACE1N8_24975 (GlgX) [XKV07231.1]
  ACE1N8_28770 (GlgX) [XKV07918.1]
CBM50
  ACE1N8_18375 [XKV06018.1]
  ACE1N8_31355 [XKV08387.1]
CBM61+GH53
  ACE1N8_03880 [XKV03380.1]
CBM66
  ACE1N8_01815 (fragment) [XKV03003.1]
CBM67+CBM67+GH78
  ACE1N8_02540 [XKV03137.1]
CBMnc
  ACE1N8_20030 [XKV06319.1]
  ACE1N8_22680 [XKV06798.1]
  ACE1N8_33270 [XKV09072.1]

This is Streptomyces okerensis DSM 116494.